Cysteine and methionine metabolism - Leptolinea sp. HRD-7
KEGG pathway lek00270
Organism: Leptolinea sp. HRD-7 (Prokaryotes > Bacteria > Chloroflexota > Leptolinea)
Projected from a reference pathway through KEGG orthologs, so not all of it need apply to this organism.
Class: Metabolism > Amino acid metabolism

## Cysteine biosynthesis, serine => cysteine (module M00021, complete in this genome)
1. L-Serine <=> O-Acetyl-L-serine. L-Serine + Acetyl-CoA <=> O-Acetyl-L-serine + CoA (R00586, EC 2.3.1.30). Catalysed by serine O-acetyltransferase: cysE-1 (hrd7_19500).
2. O-Acetyl-L-serine + Hydrogen sulfide => L-Cysteine. O-Acetyl-L-serine + Hydrogen sulfide <=> L-Cysteine + Acetate (R00897, EC 2.5.1.47). Catalysed by cysteine synthase: cysK1 (hrd7_19510).

## Methionine biosynthesis, aspartate => homoserine => methionine (module M00017, partly present)
1. L-Aspartate => 4-Phospho-L-aspartate. ATP + L-Aspartate <=> ADP + 4-Phospho-L-aspartate (R00480, EC 2.7.2.4). Catalysed by aspartate kinase: hrd7_28730.
2. 4-Phospho-L-aspartate => L-Aspartate 4-semialdehyde. L-Aspartate 4-semialdehyde + Orthophosphate + NADP+ <=> 4-Phospho-L-aspartate + NADPH + H+ (R02291, EC 1.2.1.11). Catalysed by aspartate-semialdehyde dehydrogenase: hrd7_28720.
3. L-Aspartate 4-semialdehyde <=> L-Homoserine. L-Homoserine + NAD+ <=> L-Aspartate 4-semialdehyde + NADH + H+ (R01773, EC 1.1.1.3). Catalysed by homoserine dehydrogenase: thrA (hrd7_13710). Alternatively: L-Homoserine + NADP+ <=> L-Aspartate 4-semialdehyde + NADPH + H+ (R01775, EC 1.1.1.3). Catalysed by homoserine dehydrogenase: thrA.
4. L-Homoserine <=> O-Succinyl-L-homoserine. Succinyl-CoA + L-Homoserine <=> CoA + O-Succinyl-L-homoserine (R01777, EC 2.3.1.46). Catalysed by homoserine O-succinyltransferase/O-acetyltransferase: hrd7_06790.
5. O-Succinyl-L-homoserine => L-Cystathionine. Reaction R03260. No gene is listed for this step.
6. From the product of step 3: L-Homoserine => O-Phospho-L-homoserine. Reaction R01771. No gene is listed for this step.
7. O-Phospho-L-homoserine => L-Cystathionine. Reaction R13363. No gene is listed for this step.
8. L-Cystathionine => L-Homocysteine. L-Cystathionine + H2O <=> L-Homocysteine + Ammonia + Pyruvate (R01286, EC 4.4.1.13). Catalysed by cysteine-S-conjugate beta-lyase: hrd7_21840.
9. L-Homocysteine => L-Methionine. 5-Methyltetrahydrofolate + L-Homocysteine <=> Tetrahydrofolate + L-Methionine (R00946, EC 2.1.1.13). Catalysed by 5-methyltetrahydrofolate--homocysteine methyltransferase: hrd7_24160; methionine synthase / methylenetetrahydrofolate reductase (NADH): metF-2 (hrd7_24150). Alternatively: 5-Methyltetrahydropteroyltri-L-glutamate + L-Homocysteine <=> Tetrahydropteroyltri-L-glutamate + L-Methionine (R04405, EC 2.1.1.14). Catalysed by 5-methyltetrahydropteroyltriglutamate--homocysteine methyltransferase: metE (hrd7_33640).

## Methionine degradation (module M00035, partly present)
1. L-Methionine => S-Adenosyl-L-methionine. Orthophosphate + Diphosphate + S-Adenosyl-L-methionine <=> ATP + L-Methionine + H2O (R00177, EC 2.5.1.6). Catalysed by S-adenosylmethionine synthetase: metK (hrd7_18500).
2. S-Adenosyl-L-methionine => S-Adenosyl-L-homocysteine. Reaction R04858. No gene is listed for this step.
3. S-Adenosyl-L-homocysteine => L-Homocysteine. S-Adenosyl-L-homocysteine + H2O <=> Adenosine + L-Homocysteine (R00192, EC 3.13.2.1). Catalysed by adenosylhomocysteinase: ahcY (hrd7_31270).
4. L-Serine + L-Homocysteine => L-Cystathionine. Reaction R01290. No gene is listed for this step.

## Further reactions
* 5'-Methylthioadenosine => S-Methyl-5-thio-D-ribose 1-phosphate. 5'-Methylthioadenosine + Orthophosphate <=> Adenine + S-Methyl-5-thio-D-ribose 1-phosphate (R01402, EC 2.4.2.28). Catalysed by 5'-methylthioadenosine phosphorylase: mtnP (hrd7_32110).
* S-Methyl-5-thio-D-ribose 1-phosphate <=> S-Methyl-5-thio-D-ribulose 1-phosphate (R04420, EC 5.3.1.23). Catalysed by methylthioribose-1-phosphate isomerase: mtnA (hrd7_24940), mtnA1 (hrd7_22080).
* Methanethiol => L-Methionine. O-Acetyl-L-homoserine + Methanethiol <=> L-Methionine + Acetate (R00651, EC 2.5.1.49). Catalysed by O-acetylhomoserine (thiol)-lyase: hrd7_06800.
* 5'-Methylthioadenosine => 5'-S-Methyl-5'-thioinosine. 5'-Methylthioadenosine + H2O <=> 5'-S-Methyl-5'-thioinosine + Ammonia (R09660, EC 3.5.4.31). Catalysed by 5-methylthioadenosine/S-adenosylhomocysteine deaminase: mtaD (hrd7_29210).
* S-Inosyl-L-homocysteine => S-Adenosyl-L-homocysteine. S-Adenosyl-L-homocysteine + H2O <=> S-Inosyl-L-homocysteine + Ammonia (R00193, EC 3.5.4.28). Catalysed by 5-methylthioadenosine/S-adenosylhomocysteine deaminase: mtaD.
* L-Homoserine => O-Acetyl-L-homoserine. Acetyl-CoA + L-Homoserine <=> CoA + O-Acetyl-L-homoserine (R01776, EC 2.3.1.31). Catalysed by homoserine O-succinyltransferase/O-acetyltransferase: hrd7_06790.
* O-Acetyl-L-homoserine => L-Homocysteine. O-Acetyl-L-homoserine + Hydrogen sulfide <=> L-Homocysteine + Acetate (R01287, EC 2.5.1.49). Catalysed by O-acetylhomoserine (thiol)-lyase: hrd7_06800.
* O-Acetyl-L-homoserine => L-Homocysteine. O-Acetyl-L-homoserine + Thiosulfate + Thioredoxin + H+ <=> L-Homocysteine + Sulfite + Thioredoxin disulfide + Acetate (R02026). Catalysed by O-acetylhomoserine (thiol)-lyase: hrd7_06800.
* 2-Oxobutanoate <=> (S)-2-Aminobutanoate. (S)-2-Aminobutanoate + 2-Oxoglutarate <=> 2-Oxobutanoate + L-Glutamate (R10991, EC 2.6.1.42). Catalysed by branched-chain amino acid aminotransferase: ilvE (hrd7_08630).
* L-Cysteine <=> Pyruvate. L-Cysteine + H2O <=> Hydrogen sulfide + Pyruvate + Ammonia (R00782, EC 4.4.1.13). Catalysed by cysteine-S-conjugate beta-lyase: hrd7_21840.
* Mercaptopyruvate => 3-Mercaptolactate. 3-Mercaptolactate + NAD+ <=> Mercaptopyruvate + NADH + H+ (R03104, EC 1.1.1.27). Catalysed by L-lactate dehydrogenase: ldh (hrd7_32950).
* L-Cysteine <=> D-Cysteine (R00903, EC 5.1.1.10). Catalysed by amino-acid racemase: hrd7_08980.
* L-Cystine => Thiocysteine. L-Cystine + H2O <=> Pyruvate + Ammonia + Thiocysteine (R02408, EC 4.4.1.13). Catalysed by cysteine-S-conjugate beta-lyase: hrd7_21840.
* L-Serine => Dehydroalanine. L-Serine <=> Dehydroalanine + H2O (R00590, EC 4.3.1.17). Catalysed by L-serine dehydratase: hrd7_14050.
* 3-Phosphonooxypyruvate <=> 3-Phospho-D-glycerate. 3-Phospho-D-glycerate + NAD+ <=> 3-Phosphonooxypyruvate + NADH + H+ (R01513, EC 1.1.1.95). Catalysed by D-3-phosphoglycerate dehydrogenase / 2-oxoglutarate reductase: hrd7_21910.
* O-Phospho-L-serine => L-Cysteine. O-Phospho-L-serine + Hydrogen sulfide <=> L-Cysteine + Orthophosphate (R07274, EC 2.5.1.47). Catalysed by cysteine synthase: cysK1.

## Modules complete in this genome
* Cysteine biosynthesis, serine => cysteine (M00021)
